Glycolysis / Gluconeogenesis in Dorea sp. CAG:105 (metagenomic species pangenome msp_0604)
Subsystem of Gut microbiome atlas model msp_0604, a genome-scale metabolic model of Dorea sp. CAG:105 (metagenomic species pangenome msp_0604). It holds 26 reactions.
The model file names no subsystems; reactions are grouped by the subsystem or pathway that their identifiers have in BiGG, VMH, KEGG or MetaCyc, so a group may be only a fragment of its pathway.

reaction | equation | compartment | EC | gene rule | PMID
ATP:oxaloacetate carboxy-lyase (transphosphorylating) | ATP + Oxaloacetate + H+ -> ADP + CO2 + Phosphoenolpyruvate | cytosol | 4.1.1.49 | - | -
ATP:pyruvate O2-phosphotransferase | ADP + Phosphoenolpyruvate -> ATP + Pyruvate | cytosol | 2.7.1.40 | - | -
pyruvate:thiamin diphosphate acetaldehydetransferase | Pyruvate + TPP + H+ -> CO2 + 2-Hydroxyethyl-ThPP | cytosol | 1.2.4.1, 2.2.1.6, 4.1.1.1 | - | -
2-(alpha-Hydroxyethyl)thiamine diphosphate:lipoamide | Lipoamide + 2-Hydroxyethyl-ThPP -> TPP + S-Acetyldihydrolipoamide | cytosol | 1.2.4.1 | - | -
acetyl-CoA:enzyme N6-(dihydrolipoyl)lysine S-acetyltransferase | Acetyl-CoA + Dihydrolipoamide <-> CoA + S-Acetyldihydrolipoamide | cytosol | 2.3.1.12 | - | -
(S)-Lactate:NAD+ oxidoreductase | NADH + Pyruvate + H+ -> NAD + L-Lactate | cytosol | 1.1.1.27 | - | -
pyruvate:ferredoxin 2-oxidoreductase (CoA-acetylating) | CoA + Pyruvate + 2 Oxidizedferredoxin -> CO2 + Acetyl-CoA + 2 H+ + 2 Reducedferredoxin | cytosol | 1.2.7.1 | - | -
2-Phospho-D-glycerate hydro-lyase | 2-Phospho-D-glycerate <-> H2O + Phosphoenolpyruvate | cytosol | 4.2.1.11 | - | -
Ethanol:NADP+ oxidoreductase | NADP + Ethanol <-> NADPH + H+ + Acetaldehyde | cytosol | 1.1.1.2, 1.1.1.71 | - | -
Acetaldehyde:NAD+ oxidoreductase | H2O + NAD + Acetaldehyde -> NADH + Acetate + 2 H+ | cytosol | 1.2.1.3, 1.2.1.5 | - | -
Ethanol:NAD+ oxidoreductase | NAD + Ethanol <-> NADH + H+ + Acetaldehyde | cytosol | 1.1.1.1, 1.1.1.71 | - | -
alpha-D-Glucose 1-phosphate 1,6-phosphomutase | Glucose-1-phosphate <-> D-glucose-6-phosphate | cytosol | 5.4.2.2, 5.4.2.5 | - | -
alpha-D-Glucose 6-phosphate ketol-isomerase | D-glucose-6-phosphate <-> beta-D-Glucose 6-phosphate | cytosol | 5.1.3.15, 5.3.1.9 | - | -
beta-D-Glucose 6-phosphate ketol-isomerase | beta-D-Glucose 6-phosphate <-> D-fructose-6-phosphate | cytosol | 5.3.1.9 | - | -
D-Glyceraldehyde-3-phosphate ketol-isomerase | Glyceraldehyde3-phosphate <-> Glycerone-phosphate | cytosol | 5.3.1.1 | - | -
D-glyceraldehyde 3-phosphate:NADP+ oxidoreductase | H2O + NADP + Glyceraldehyde3-phosphate -> NADPH + 2 H+ + 3-Phosphoglycerate | cytosol | 1.2.1.9 | - | -
2-Phospho-D-glycerate 2,3-phosphomutase | 2-Phospho-D-glycerate <-> 3-Phosphoglycerate | cytosol | 5.4.2.1, 5.4.2.4 | - | -
D-Glyceraldehyde-3-phosphate:NAD+ oxidoreductase(phosphorylating) | NAD + Phosphate + Glyceraldehyde3-phosphate <-> NADH + 1,3-Bisphospho-D-glycerate | cytosol | 1.2.1.12, 1.2.1.13, 1.2.1.59 | - | -
ATP:3-phospho-D-glycerate 1-phosphotransferase | ADP + 1,3-Bisphospho-D-glycerate -> ATP + H+ + 3-Phosphoglycerate | cytosol | 2.7.2.3 | - | -
alpha-D-Glucose 1-epimerase | D-Glucose <-> beta-D-Glucose | cytosol | 5.1.3.3 | - | -
ATP:D-glucose 6-phosphotransferase | ATP + beta-D-Glucose -> ADP + beta-D-Glucose 6-phosphate | cytosol | 2.7.1.1, 2.7.1.2 | - | -
Protein-N(pai)-phosphohistidine:sugar N(pai)-phosphotransferase | D-Glucose + H+ + Protein N-pros-phosphohistidine -> D-glucose-6-phosphate + Protein histidine | cytosol | 2.7.1.69 | - | -
Protein-N(pai)-phosphohistidine:sugar N(pai)-phosphotransferase | H+ + Salicin + Protein N-pros-phosphohistidine -> Salicin-6P + Protein histidine | cytosol | 2.7.1.69 | - | -
Salicin 6-phosphate glucohydrolase | H2O + Salicin-6P -> beta-D-Glucose 6-phosphate + Saligenin | cytosol | 3.2.1.86 | - | -
Protein-N(pai)-phosphohistidine:sugar N(pai)-phosphotransferase | H+ + Ursin + Protein N-pros-phosphohistidine -> Arbutin-6P + Protein histidine | cytosol | 2.7.1.69 | - | -
Arbutin 6-phosphate glucohydrolase | H2O + Arbutin-6P -> Quinol + beta-D-Glucose 6-phosphate | cytosol | 3.2.1.86 | - | -